Organism: Arabidopsis thaliana
Source: MapMan bin assignment (Mercator4 X4, Ensembl Plants 39)

TGD importer complex (2):
- ABCI14 (trigalactosyldiacylglycerol 1)
- ABCI15 (trigalactosyldiacylglycerol2)

TGD4 trafficking cofactor (1):
- PDE320 (pigment defective 320)

TGD5 trafficking cofactor (1):
AT1G27695

MapMan bin: Lipid metabolism > lipid transport > plastidial lipid import
Identifier: 5.8.1
Parent bin: Lipid metabolism > lipid transport
Child terms with annotated genes: Lipid metabolism > lipid transport > plastidial lipid import > TGD lipid importer complex (2); Lipid metabolism > lipid transport > plastidial lipid import > TGD4 lipid trafficking cofactor (1); Lipid metabolism > lipid transport > plastidial lipid import > TGD5 lipid trafficking cofactor (1)
